Betaine biosynthesis via choline pathway in Mycobacterium stomatepiae

Class: Amine and polyamine biosynthesis. Proteins placed by automatic annotation (unreviewed entries).

Sub-pathway: betaine aldehyde from choline (cytochrome c reductase route)
Step 1 of 1: choline dehydrogenase (EC 1.1.99.1). Genes: betA_1 (MSTO_24060, A0A7I7Q7T8)
  choline + A = betaine aldehyde + AH2 [RHEA:17433]
